LPS lipid A biosynthesis in Terrihabitans soli

Class: Bacterial outer membrane biogenesis. Proteins placed by automatic annotation (unreviewed entries).

Member: UDP-N-acetylglucosamine diphosphorylase (EC 2.7.7.23); glucosamine-1-phosphate N-acetyltransferase (EC 2.3.1.157). Genes: glmU (IZ6_16740, A0A6S6QPL5)
  N-acetyl-alpha-D-glucosamine 1-phosphate + UTP + H(+) = UDP-N-acetyl-alpha-D-glucosamine + diphosphate [RHEA:13509]
  alpha-D-glucosamine 1-phosphate + acetyl-CoA = N-acetyl-alpha-D-glucosamine 1-phosphate + CoA + H(+) [RHEA:13725]
Member: UDP-3-O-(3-hydroxymyristoyl)glucosamine N-acyltransferase (EC 2.3.1.191). Genes: lpxD (IZ6_15090, A0A6S6QKA6)
  a UDP-3-O-[(3R)-3-hydroxyacyl]-alpha-D-glucosamine + a (3R)-hydroxyacyl-[ACP] = a UDP-2-N,3-O-bis[(3R)-3-hydroxyacyl]-alpha-D-glucosamine + holo-[ACP] + H(+) [RHEA:53836]
